Guanine degradation in Solimicrobium silvestre

Class: Purine metabolism. Proteins placed by automatic annotation (unreviewed entries).

Sub-pathway: xanthine from guanine
Step 1 of 1: guanine deaminase (EC 3.5.4.3). Genes: S2091_4203 (A0A2S9GTQ9)
  guanine + H2O + H(+) = xanthine + NH4(+) [RHEA:14665]
